Organism: Malus domestica
Source: MapMan bin assignment (PLAZA 5.0)

Genes assigned to this bin (2):
- MD07G1042300
- MD02G1273400

MapMan bin: RNA biosynthesis > RNA polymerase II-dependent transcription > transcription initiation > TATA box-binding protein (TBP) regulation > NC2 regulator heterodimer > component alpha
Identifier: 15.3.3.6.1.1
Parent bin: RNA biosynthesis > RNA polymerase II-dependent transcription > transcription initiation > TATA box-binding protein (TBP) regulation > NC2 regulator heterodimer
